One subsystem of EMBL GEMs Gemmobacter aquatilis DSM 3857, a genome-scale metabolic model of Gemmobacter aquatilis DSM 3857: 3 reactions and 2 genes.
The model file names no subsystems; reactions are grouped by the subsystem or pathway that their identifiers have in BiGG, VMH, KEGG or MetaCyc, so a group may be only a fragment of its pathway.

reaction | equation | compartment | EC | gene rule | PMID
L-2,3,4,5-tetrahydrodipicolinate N2-acetyltransferase | Acetyl-CoA + H2O + 2,3,4,5-Tetrahydrodipicolinate → CoA + N-Acetyl-L-2-amino-6-oxopimelate | cytosol | 2.3.1.89 | WP_091299973.1 | -
E N-acetyl-L,L-diaminopimelate aminotransferase | L-Glutamate + N-Acetyl-L-2-amino-6-oxopimelate ⇌ 2-Oxoglutarate + N6-Acetyl-LL-2,6-diaminoheptanedioate | cytosol | 2.6.1.- | WP_091299894.1 | -
N-acetyl-L,L-diaminopimelate deacetylase | H2O + N6-Acetyl-LL-2,6-diaminoheptanedioate ⇌ LL-2,6-Diaminoheptanedioate + Acetate | cytosol | 3.5.1.47 | - | -

Subsystem: Lysine biosynthesis